Organism: Callaeas wilsoni. Proteins placed by automatic annotation (unreviewed entries).

Other members. Genes: Fads1_0 (CALWIL_R13525, A0A7L4KSY5), Fads2 (CALWIL_R01770, A0A7L4KXW5), Fads1_2 (CALWIL_R01674, A0A7L4L4P1), Fads1_5 (CALWIL_R10949, A0A7L4LN49)

Pathway: polyunsaturated fatty acid biosynthesis (lipid metabolism) in Callaeas wilsoni.
